PpGpp biosynthesis in Slackia heliotrinireducens DSM 20476

Class: Purine metabolism. Proteins placed by automatic annotation (unreviewed entries).

Sub-pathway: ppGpp from GTP
Step 1 of 2: GTP diphosphokinase (EC 2.7.6.5). Genes: Shel_21900 (C7N0X8)
  GTP + ATP = guanosine 3'-diphosphate 5'-triphosphate + AMP [RHEA:22088]
